Glycine, serine and threonine metabolism - Nitratidesulfovibrio liaohensis
KEGG pathway clih00260
Organism: Nitratidesulfovibrio liaohensis (Prokaryotes > Bacteria > Thermodesulfobacteriota > Nitratidesulfovibrio)
Derived from the reference map by orthology, which does not show that the pathway is active here.
Only part of this genome's gene assignments is listed here.
Class: Metabolism > Amino acid metabolism

Serine is derived from 3-phospho-D-glycerate, an intermediate of glycolysis, and glycine is derived from serine. Threonine is an essential amino acid, which animals cannot synthesize. In bacteria and plants, threonine is derived from aspartate.

## Glycine cleavage system (module M00621, complete in this genome)
1) Glycine + Lipoylprotein <=> [Protein]-S8-aminomethyldihydrolipoyllysine + CO2 (R03425, EC 1.4.4.2). Catalysed by glycine cleavage system P protein (glycine dehydrogenase) subunit 1: gcvPA (KPS_000324); glycine cleavage system P protein (glycine dehydrogenase) subunit 2: gcvPB (KPS_000323).
2) [Protein]-S8-aminomethyldihydrolipoyllysine + Tetrahydrofolate <=> Dihydrolipoylprotein + 5,10-Methylenetetrahydrofolate + Ammonia (R04125, EC 2.1.2.10). Catalysed by glycine cleavage system T protein (aminomethyltransferase): gcvT (KPS_000443).
3) Dihydrolipoylprotein => Lipoylprotein. Dihydrolipoylprotein + NAD+ <=> Lipoylprotein + NADH + H+ (R03815, EC 1.8.1.4). Catalysed by dihydrolipoyl dehydrogenase: KPS_000322.
4) From the substrate of step 2: Glycine + Tetrahydrofolate => Ammonia + 5,10-Methylenetetrahydrofolate. Glycine + Tetrahydrofolate + NAD+ <=> 5,10-Methylenetetrahydrofolate + Ammonia + CO2 + NADH + H+ (R01221, EC 1.4.1.27). Catalysed by glycine cleavage system P protein (glycine dehydrogenase) subunit 1: gcvPA; glycine cleavage system P protein (glycine dehydrogenase) subunit 2: gcvPB; dihydrolipoyl dehydrogenase: KPS_000322; glycine cleavage system T protein (aminomethyltransferase): gcvT; glycine cleavage system H protein: gcvH (KPS_000325).

## Threonine biosynthesis, aspartate => homoserine => threonine (module M00018, partly present)
1) L-Aspartate => 4-Phospho-L-aspartate. ATP + L-Aspartate <=> ADP + 4-Phospho-L-aspartate (R00480, EC 2.7.2.4). Catalysed by aspartate kinase: KPS_000375.
2) 4-Phospho-L-aspartate => L-Aspartate 4-semialdehyde. L-Aspartate 4-semialdehyde + Orthophosphate + NADP+ <=> 4-Phospho-L-aspartate + NADPH + H+ (R02291, EC 1.2.1.11). Catalysed by aspartate-semialdehyde dehydrogenase: KPS_002822.
3) L-Aspartate 4-semialdehyde <=> L-Homoserine. L-Homoserine + NAD+ <=> L-Aspartate 4-semialdehyde + NADH + H+ (R01773, EC 1.1.1.3). Catalysed by homoserine dehydrogenase: KPS_001693. Alternatively: L-Homoserine + NADP+ <=> L-Aspartate 4-semialdehyde + NADPH + H+ (R01775, EC 1.1.1.3). Catalysed by homoserine dehydrogenase: KPS_001693.
4) L-Homoserine => O-Phospho-L-homoserine. Reaction R01771.
5) O-Phospho-L-homoserine => L-Threonine. O-Phospho-L-homoserine + H2O <=> L-Threonine + Orthophosphate (R01466, EC 4.2.3.1). Catalysed by threonine synthase: thrC (KPS_002188).

## Further reactions
- Glycine <=> L-Serine. 5,10-Methylenetetrahydrofolate + Glycine + H2O <=> Tetrahydrofolate + L-Serine (R00945, EC 2.1.2.1). Catalysed by glycine hydroxymethyltransferase: KPS_003551.
- L-Serine => Pyruvate. L-Serine <=> Pyruvate + Ammonia (R00220, EC 4.3.1.17). Catalysed by L-serine dehydratase: KPS_000022.
- 3-Phospho-D-glycerate <=> 3-Phosphonooxypyruvate. 3-Phospho-D-glycerate + NAD+ <=> 3-Phosphonooxypyruvate + NADH + H+ (R01513, EC 1.1.1.95). Catalysed by D-3-phosphoglycerate dehydrogenase / 2-oxoglutarate reductase: KPS_002149.
- L-Threonine <=> Glycine. L-Threonine <=> Glycine + Acetaldehyde (R00751, EC 4.1.2.48). Catalysed by threonine aldolase: KPS_000694.
- Glycine <=> L-Allothreonine. L-Allothreonine <=> Glycine + Acetaldehyde (R06171, EC 4.1.2.48). Catalysed by threonine aldolase: KPS_000694.
- L-Serine => Phosphatidylserine. CDP-diacylglycerol + L-Serine <=> CMP + Phosphatidylserine (R01800, EC 2.7.8.8). Catalysed by CDP-diacylglycerol---serine O-phosphatidyltransferase: pssA (KPS_002039).
- L-Serine => L-Tryptophan. L-Serine + Indoleglycerol phosphate <=> L-Tryptophan + D-Glyceraldehyde 3-phosphate + H2O (R02722, EC 4.2.1.20). Catalysed by tryptophan synthase alpha chain: trpA (KPS_001986); tryptophan synthase beta chain: trpB (KPS_001987), trpB (KPS_002599).
- D-Glycerate <=> Hydroxypyruvate. D-Glycerate + NAD+ <=> Hydroxypyruvate + NADH + H+ (R01388, EC 1.1.1.29). Catalysed by glycerate dehydrogenase: KPS_000310.
- D-Glycerate => 2-Phospho-D-glycerate. D-Glycerate + ATP <=> 2-Phospho-D-glycerate + ADP (R08572, EC 2.7.1.165). Catalysed by glycerate 2-kinase: KPS_003231.
- 2-Phospho-D-glycerate <=> 3-Phospho-D-glycerate (R01518, EC 5.4.2.11, 5.4.2.12). Catalysed by 2,3-bisphosphoglycerate-dependent phosphoglycerate mutase: gpmA (KPS_001746); 2,3-bisphosphoglycerate-independent phosphoglycerate mutase: gpmI (KPS_000557); 2,3-bisphosphoglycerate-independent phosphoglycerate mutase: KPS_001694.

## Modules complete in this genome
- Glycine cleavage system (M00621)
